Target: Thumpd3
Organism: Rattus norvegicus (translated from human by orthology)
Identifier: A0A8I6A2Z6

Regulation collected from pathway and interaction resources:
- Binding partners, no direction known: A0A8I6ACX0 [HINT, HuRI, IntAct; PMID 33961781, 34948388, 32296183]